very long chain fatty acid biosynthesis I

Organism: Salvia miltiorrhiza Bunge
Source: RedsageCyc enzyme list, placed on PMN pathways by enzyme name (computationally predicted pathway/genome database)

Reactions in order:
1. a very-long-chain 2,3,4-saturated fatty acyl CoA + malonyl-CoA => a very-long-chain 3-oxoacyl-CoA + CO2 + coenzyme A (EC 2.3.1.199; RXN-7697)
   enzyme: very-long-chain 3-ketoacyl-CoA synthase, encoded by SMIL_00012549, SMIL_00003961, SMIL_00012965, SMIL_00014037, SMIL_00014038, SMIL_00013973, SMIL_00019984, SMIL_00019985, SMIL_00018183, SMIL_00023328, SMIL_00005662, SMIL_00013061, SMIL_00029278, SMIL_00013409, SMIL_00012957, SMIL_00002960, SMIL_00009477, SMIL_00009478, SMIL_00009479, SMIL_00026778, SMIL_00026779, SMIL_00009900, SMIL_00003308, SMIL_00018809, SMIL_00027144, SMIL_00011778, SMIL_00002584, SMIL_00001120, SMIL_00026006, SMIL_00015354, SMIL_00014329, SMIL_00025997, SMIL_00014548, SMIL_00003274, SMIL_00001220, SMIL_00001221, SMIL_00004136, SMIL_00026373, SMIL_00027929
2. a very-long-chain 3-oxoacyl-CoA + NADPH + H+ => a very-long-chain (3R)-3-hydroxyacyl-CoA + NADP+ (EC 1.1.1.330; RXN-7698)
   enzyme: very-long-chain 3-oxoacyl-CoA reductase, encoded by SMIL_00027818, SMIL_00007255, SMIL_00013759, SMIL_00020468, SMIL_00012822, SMIL_00008679, SMIL_00024376, SMIL_00024377, SMIL_00024378, SMIL_00013809, SMIL_00002776, SMIL_00002777, SMIL_00002778, SMIL_00023378, SMIL_00019205, SMIL_00019206, SMIL_00018936
3. a very-long-chain (3R)-3-hydroxyacyl-CoA => a very-long-chain (2E)-2-enoyl-CoA + H2O (EC 4.2.1.134; RXN-11750)
   enzyme: very-long-chain 3-hydroxyacyl-CoA dehydratase, encoded by SMIL_00002699, SMIL_00020872, SMIL_00011039
4. a very-long-chain (2E)-2-enoyl-CoA + NADPH + H+ => a very-long-chain 2,3,4-saturated fatty acyl CoA + NADP+ (EC 1.3.1.93; RXN-7711)
   enzyme: very-long-chain enoyl-CoA reductase, encoded by SMIL_00013878, SMIL_00026576

Genes (61): SMIL_00012549, SMIL_00003961, SMIL_00012965, SMIL_00014037, SMIL_00014038, SMIL_00013973, SMIL_00019984, SMIL_00019985, SMIL_00018183, SMIL_00023328, SMIL_00005662, SMIL_00013061, SMIL_00029278, SMIL_00013409, SMIL_00012957, SMIL_00002960, SMIL_00009477, SMIL_00009478, SMIL_00009479, SMIL_00026778, SMIL_00026779, SMIL_00009900, SMIL_00003308, SMIL_00018809, SMIL_00027144, SMIL_00011778, SMIL_00002584, SMIL_00001120, SMIL_00026006, SMIL_00015354, SMIL_00014329, SMIL_00025997, SMIL_00014548, SMIL_00003274, SMIL_00001220, SMIL_00001221, SMIL_00004136, SMIL_00026373, SMIL_00027929, SMIL_00027818, SMIL_00007255, SMIL_00013759, SMIL_00020468, SMIL_00012822, SMIL_00008679, SMIL_00024376, SMIL_00024377, SMIL_00024378, SMIL_00013809, SMIL_00002776, SMIL_00002777, SMIL_00002778, SMIL_00023378, SMIL_00019205, SMIL_00019206, SMIL_00018936, SMIL_00002699, SMIL_00020872, SMIL_00011039, SMIL_00013878, SMIL_00026576

Identifier: PWY-5080
Synonyms: VLCFAs biosynthesis I; VLCFAs biosynthesis
Pathway class: Fatty Acid Biosynthesis
Evidence in the reference record: computational

Summary (from the reference record of this pathway):
A significant amount of the fatty acids synthesized in animals by the cytosolic enzyme complex fatty acid synthase (FAS) or taken up by the diet are further elongated into very long chain fatty acids (VLCFAs), which are at least 22 carbons in length. VLCFAs are also important in plants, where they are the main constituents of hydrophobic polymers (such as cuticular waxes, seed oils and membrane sphigolipids) that prevent dessication at the leaf surface and provide stability to pollen grains [PMID 15277688]. VLCFAs are synthesized in the endoplasmic reticulum by sequential addition of C2 moieties from malonyl-CoA to preformed C18 acyl groups derived from the de novo fatty acid biosynthesis pathway. Each elongation cycle is composed of 4 reactions, similar to that of de novo fatty acid biosynthesis, condensation of a long-chain acyl-CoA and malonyl-CoA to form a 3-oxoacyl-CoA, reduction to a 3-hydroxyacyl-CoA, dehydration to a trans-2,3-dehydroacyl-CoA, and a final reduction to yield a chain-elongated fatty acyl-CoA [PMID 16564093]. Unlike in de novo fatty acid biosynthesis, malonyl-CoA rather than a malonyl-[acp] is used in the condensing reaction. The elongation cycle is catalyzed by a membrane-bound enzyme complex, the elongase [PMID 10907783], which is composed of four enzymes, 3-ketoacyl-CoA synthase or condensing enzyme [PMID 11341960], 3-ketoacyl-CoA reductase, 3-hydroxyacyl-CoA dehydratase and enoyl-CoA reductase [PMID 15829606]. Substrate and tissue specificity of VLCFAs elongation is determined by the condensing enzyme, which catalyzes the rate-limiting reaction. Both saturated and unsaturated fatty acids are elongated via this pathway. Both NADPH and NADH were shown used as the effective reducing power in the two reduction steps, however in many reported cases NADPH is the 'preferred' reductant (reviewed in [PMID 8190743] and [PMID 16564093]).
